Phytohormone action > gibberellin > biosynthesis > gibberellin 20-oxidase
Erigeron canadensis, MapMan bin assignment (PLAZA 5.0)

Identifier: 11.6.1.5
Parent bin: Phytohormone action > gibberellin > biosynthesis

Genes assigned to this bin (4):
ECA232G3704, ECA233G3908, ECA236G1858, ECA234G1937
